# Butanoate metabolism - Varunaivibrio sulfuroxidans
KEGG pathway vsu00650
Organism: Varunaivibrio sulfuroxidans (Prokaryotes > Bacteria > Alphaproteobacteria > Varunaivibrio)
Derived from the reference map by orthology, which does not show that the pathway is active here.
Class: Metabolism > Carbohydrate metabolism

## GABA (gamma-Aminobutyrate) shunt (module M00027, partly present)
1. L-Glutamate => 4-Aminobutanoate. Reaction R00261. No gene is listed for this step.
2. 4-Aminobutanoate <=> Succinate semialdehyde. 4-Aminobutanoate + Pyruvate <=> Succinate semialdehyde + L-Alanine (R10178, EC 2.6.1.96). Catalysed by 4-aminobutyrate---pyruvate transaminase: P3M64_05030.
3. Succinate semialdehyde => Succinate. Succinate semialdehyde + NAD+ + H2O <=> Succinate + NADH + H+ (R00713, EC 1.2.1.16). Catalysed by succinate-semialdehyde dehydrogenase / glutarate-semialdehyde dehydrogenase: gabD (P3M64_10520), P3M64_05590. Alternatively: Succinate semialdehyde + NADP+ + H2O <=> Succinate + NADPH + H+ (R00714, EC 1.2.1.16, 1.2.1.79). Catalysed by succinate-semialdehyde dehydrogenase / glutarate-semialdehyde dehydrogenase: gabD, P3M64_05590.

## Further reactions
* Acetyl-CoA <=> Acetoacetyl-CoA. 2 Acetyl-CoA <=> CoA + Acetoacetyl-CoA (R00238, EC 2.3.1.9). Catalysed by acetyl-CoA C-acetyltransferase: P3M64_07020.
* Acetoacetate <=> (R)-3-Hydroxybutanoate. (R)-3-Hydroxybutanoate + NAD+ <=> Acetoacetate + NADH + H+ (R01361, EC 1.1.1.30). Catalysed by 3-hydroxybutyrate dehydrogenase: P3M64_02215.
* Acetoacetate => Acetoacetyl-CoA. ATP + Acetoacetate + CoA <=> AMP + Diphosphate + Acetoacetyl-CoA (R01357, EC 6.2.1.16). Catalysed by acetoacetyl-CoA synthetase: P3M64_09735.
* Succinate <=> Fumarate. Quinone + Succinate <=> Hydroquinone + Fumarate (R02164, EC 1.3.5.1). Catalysed by succinate dehydrogenase flavoprotein subunit: sdhA (P3M64_11500); succinate dehydrogenase iron-sulfur subunit: P3M64_11505; succinate dehydrogenase cytochrome b subunit: sdhC (P3M64_11490); succinate dehydrogenase membrane anchor subunit: sdhD (P3M64_11495).
* Pyruvate => (S)-2-Acetolactate. (S)-2-Acetolactate + CO2 <=> 2 Pyruvate (R00226, EC 2.2.1.6). Catalysed by acetolactate synthase I/II/III large subunit: P3M64_04360, P3M64_04995; acetolactate synthase I/III small subunit: ilvN (P3M64_04355).
* (S)-3-Hydroxybutanoyl-CoA <=> Acetoacetyl-CoA. (S)-3-Hydroxybutanoyl-CoA + NAD+ <=> Acetoacetyl-CoA + NADH + H+ (R01975, EC 1.1.1.35). Catalysed by 3-hydroxyacyl-CoA dehydrogenase: P3M64_04300.
* (S)-3-Hydroxybutanoyl-CoA <=> Acetoacetyl-CoA. (S)-3-Hydroxybutanoyl-CoA + NADP+ <=> Acetoacetyl-CoA + NADPH + H+ (R01976, EC 1.1.1.157). Catalysed by 3-hydroxybutyryl-CoA dehydrogenase: P3M64_11825.
* (R)-3-Hydroxybutanoyl-CoA <=> Acetoacetyl-CoA. (R)-3-Hydroxybutanoyl-CoA + NADP+ <=> Acetoacetyl-CoA + NADPH + H+ (R01977, EC 1.1.1.36). Catalysed by acetoacetyl-CoA reductase: phbB (P3M64_07025).
* (R)-3-Hydroxybutanoyl-CoA <=> Crotonoyl-CoA. (R)-3-Hydroxybutanoyl-CoA <=> Crotonoyl-CoA + H2O (R03027, EC 4.2.1.55). Catalysed by 3-hydroxybutyryl-CoA dehydratase: P3M64_10690, P3M64_05570.
* (R)-3-Hydroxybutanoyl-CoA <=> Poly-beta-hydroxybutyrate. n (R)-3-Hydroxybutanoyl-CoA <=> Poly-beta-hydroxybutyrate + n CoA (R04254, EC 2.3.1.304). Catalysed by poly[(R)-3-hydroxyalkanoate] polymerase subunit PhaC: phaC (P3M64_02285), P3M64_05565, P3M64_07015.
* Poly-beta-hydroxybutyrate <=> (R)-3-((R)-3-Hydroxybutanoyloxy)butanoate. Poly-beta-hydroxybutyrate + H2O <=> Poly[(R)-3-hydroxybutanoate]x + (R)-3-((R)-3-Hydroxybutanoyloxy)butanoate (R05118, EC 3.1.1.75). Catalysed by poly(3-hydroxybutyrate) depolymerase: phaZ (P3M64_07770).
